Photosynthesis > calvin cycle > glyceraldehyde 3-phosphate dehydrogenase
Galdieria sulphuraria, MapMan bin assignment (Mercator4 X4, Ensembl Plants 39)

Identifier: 1.2.3
Parent bin: Photosynthesis > calvin cycle

Genes assigned to this bin (1):
- Gasu_48130 (glyceraldehyde-3-phosphate dehydrogenase (NADP+) (phosphorylating))
